Pathway: Lipopolysaccharide biosynthesis - Aggregatibacter segnis
KEGG pathway aseg00540
Organism: Aggregatibacter segnis (Prokaryotes > Bacteria > other Gammaproteobacteria > Aggregatibacter)
Genes are placed on KEGG's reference pathway by orthology. The organism may not use every step.
Class: Metabolism > Glycan biosynthesis and metabolism

KDO2-lipid A biosynthesis, Raetz pathway, LpxL-LpxM type (module M00060, complete in this genome):
Step 1: UDP-N-acetyl-alpha-D-glucosamine => UDP-3-O-(3-hydroxytetradecanoyl)-N-acetylglucosamine. (3R)-3-Hydroxytetradecanoyl-[acyl-carrier protein] + UDP-N-acetyl-alpha-D-glucosamine <=> Acyl-carrier protein + UDP-3-O-(3-hydroxytetradecanoyl)-N-acetylglucosamine (R04567, EC 2.3.1.129). Catalysed by UDP-N-acetylglucosamine acyltransferase: lpxA (NCTC10977_00779).
Step 2: UDP-3-O-(3-hydroxytetradecanoyl)-N-acetylglucosamine => UDP-3-O-(3-hydroxytetradecanoyl)-D-glucosamine. UDP-3-O-(3-hydroxytetradecanoyl)-N-acetylglucosamine + H2O <=> UDP-3-O-(3-hydroxytetradecanoyl)-D-glucosamine + Acetate (R04587, EC 3.5.1.108). Catalysed by UDP-3-O-[3-hydroxymyristoyl] N-acetylglucosamine deacetylase: lpxC (NCTC10977_00983).
Step 3: UDP-3-O-(3-hydroxytetradecanoyl)-D-glucosamine => UDP-2,3-bis(3-hydroxytetradecanoyl)glucosamine. UDP-3-O-(3-hydroxytetradecanoyl)-D-glucosamine + (3R)-3-Hydroxytetradecanoyl-[acyl-carrier protein] <=> UDP-2,3-bis(3-hydroxytetradecanoyl)glucosamine + Acyl-carrier protein (R04550, EC 2.3.1.191). Catalysed by UDP-3-O-[3-hydroxymyristoyl] glucosamine N-acyltransferase: lpxD (NCTC10977_00777).
Step 4: UDP-2,3-bis(3-hydroxytetradecanoyl)glucosamine => Lipid X. UDP-2,3-bis(3-hydroxytetradecanoyl)glucosamine + H2O <=> UMP + Lipid X (R04549, EC 3.6.1.54). Catalysed by UDP-2,3-diacylglucosamine hydrolase: lpxH (NCTC10977_00036).
Step 5: UDP-2,3-bis(3-hydroxytetradecanoyl)glucosamine + Lipid X => Lipid A disaccharide. UDP-2,3-bis(3-hydroxytetradecanoyl)glucosamine + Lipid X <=> UDP + Lipid A disaccharide (R04606, EC 2.4.1.182). Catalysed by lipid-A-disaccharide synthase: lpxB (NCTC10977_00780).
Step 6: Lipid A disaccharide => 2,3,2'3'-Tetrakis(3-hydroxytetradecanoyl)-D-glucosaminyl-1,6-beta-D-glucosamine 1,4'-bisphosphate. ATP + Lipid A disaccharide <=> ADP + 2,3,2'3'-Tetrakis(3-hydroxytetradecanoyl)-D-glucosaminyl-1,6-beta-D-glucosamine 1,4'-bisphosphate (R04657, EC 2.7.1.130). Catalysed by tetraacyldisaccharide 4'-kinase: lpxK (NCTC10977_01304).
Step 7: 2,3,2'3'-Tetrakis(3-hydroxytetradecanoyl)-D-glucosaminyl-1,6-beta-D-glucosamine 1,4'-bisphosphate => 3-Deoxy-D-manno-octulosonyl-lipid IV(A). 2,3,2'3'-Tetrakis(3-hydroxytetradecanoyl)-D-glucosaminyl-1,6-beta-D-glucosamine 1,4'-bisphosphate + CMP-3-deoxy-D-manno-octulosonate <=> 3-Deoxy-D-manno-octulosonyl-lipid IV(A) + CMP (R04658, EC 2.4.99.12). Catalysed by 3-deoxy-D-manno-octulosonic-acid transferase: waaA (NCTC10977_00649).
Step 8: 3-Deoxy-D-manno-octulosonyl-lipid IV(A) => KDO2-lipid IVA. 3-Deoxy-D-manno-octulosonyl-lipid IV(A) + CMP-3-deoxy-D-manno-octulosonate <=> KDO2-lipid IVA + CMP (R05074, EC 2.4.99.13). Catalysed by 3-deoxy-D-manno-octulosonic-acid transferase: waaA.
Step 9: KDO2-lipid IVA => Lauroyl-KDO2-lipid IV(A). Dodecanoyl-[acyl-carrier protein] + KDO2-lipid IVA <=> Lauroyl-KDO2-lipid IV(A) + Acyl-carrier protein (R05146, EC 2.3.1.241). Catalysed by Kdo2-lipid IVA lauroyltransferase/acyltransferase: htrB (NCTC10977_01596).
Step 10: Lauroyl-KDO2-lipid IV(A) => KDO2-lipid A. Tetradecanoyl-[acp] + Lauroyl-KDO2-lipid IV(A) <=> KDO2-lipid A + Acyl-carrier protein (R05075, EC 2.3.1.243). Catalysed by lauroyl-Kdo2-lipid IVA myristoyltransferase: msbB (NCTC10977_01147).

Further reactions:
  3-Deoxy-D-manno-octulosonyl-lipid IV(A) => 4-O-Phospho-alpha-Kdo-(2->6)-lipid IVA. 3-Deoxy-D-manno-octulosonyl-lipid IV(A) + ATP <=> 4-O-Phospho-alpha-Kdo-(2->6)-lipid IVA + ADP (R09767, EC 2.7.1.166). Catalysed by 3-deoxy-D-manno-octulosonic acid kinase: kdkA (NCTC10977_00651).
  (9Z)-Hexadec-9-enoyl-KDO2-lipid IV(A) => Palmitoleoyl-myristoyl-KDO2-lipid A. Tetradecanoyl-[acp] + (9Z)-Hexadec-9-enoyl-KDO2-lipid IV(A) <=> Palmitoleoyl-myristoyl-KDO2-lipid A + Acyl-carrier protein (R12197, EC 2.3.1.243). Catalysed by lauroyl-Kdo2-lipid IVA myristoyltransferase: msbB.
  Octadecanoyl-[acyl-carrier protein] + H. pylori KDO2-lipid IVA <=> Stearoyl-KDO2-lipid IVA + Acyl-carrier protein (R12193, EC 2.3.1.-). Catalysed by Kdo2-lipid IVA lauroyltransferase/acyltransferase: htrB.
  3-Deoxy-D-manno-octulosonyl-lipid IV(A) + CMP-3-deoxy-D-manno-octulosonate <=> Di[3-deoxy-D-manno-octulosonyl]-lipid IV(A) + CMP (R06285, EC 2.4.99.13). Catalysed by 3-deoxy-D-manno-octulosonic-acid transferase: waaA.

Other genes on the map:
  rfaF (NCTC10977_00376): ADP-heptose--LPS heptosyltransferase 2 [K02843; EC 2.4.99.24]

Modules complete in this genome:
  KDO2-lipid A biosynthesis, Raetz pathway, LpxL-LpxM type (M00060)
